Organism: Penicillium brasilianum. Proteins placed by automatic annotation (unreviewed entries).

Sub-pathway: L-glutamate from 2-oxoglutarate and L-glutamine (NAD(+) route)
Step 1 of 1: glutamate synthase (NADH) (EC 1.4.1.14). Genes: PMG11_00986 (A0A0F7TDV2)
  2 L-glutamate + NAD(+) = L-glutamine + 2-oxoglutarate + NADH + H(+) [RHEA:13753]

Pathway: L-glutamate biosynthesis via GLT pathway (amino-acid biosynthesis) in Penicillium brasilianum.
